2-deoxy-D-ribose 1-phosphate degradation in Mycobacterium hiberniae

Class: Carbohydrate degradation. Proteins placed by automatic annotation (unreviewed entries).

Sub-pathway: D-glyceraldehyde 3-phosphate and acetaldehyde from 2-deoxy-alpha-D-ribose 1-phosphate
Step 2 of 2: deoxyribose-phosphate aldolase (EC 4.1.2.4). Genes: deoC (MHIB_39830, A0A7I7X8J7)
  2-deoxy-D-ribose 5-phosphate = D-glyceraldehyde 3-phosphate + acetaldehyde [RHEA:12821]
